Organism: Muribacter muris. Proteins placed by automatic annotation (unreviewed entries).

Sub-pathway: pyridoxal 5'-phosphate from pyridoxal
Step 1 of 1: pyridoxal kinase (EC 2.7.1.35). Genes: pdxY (RO21_00580, A0A0J5P823)
  pyridoxal + ATP = pyridoxal 5'-phosphate + ADP + H(+) [RHEA:10224]

Sub-pathway: pyridoxal 5'-phosphate from pyridoxine 5'-phosphate
Step 1 of 1: pyridoxal 5'-phosphate synthase (EC 1.4.3.5). Genes: pdxH (RO21_07015, A0A0J5P4E8)
  pyridoxine 5'-phosphate + O2 = pyridoxal 5'-phosphate + H2O2 [RHEA:15149]
  pyridoxamine 5'-phosphate + O2 + H2O = pyridoxal 5'-phosphate + H2O2 + NH4(+) [RHEA:15817]

Pathway: pyridoxal 5'-phosphate salvage (cofactor metabolism) in Muribacter muris.
